Organism: Brassica napus
Source: MapMan bin assignment (PLAZA 5.0)

Genes assigned to this bin (2):
- C07p19150
- A07p12760

MapMan bin: Protein translocation > nucleus > nucleocytoplasmic transport > cargo receptor activities > import karyopherin (IMB5)
Identifier: 23.5.1.2.6
Parent bin: Protein translocation > nucleus > nucleocytoplasmic transport > cargo receptor activities
